Organism: Neolentinus lepideus HHB14362 ss-1. Proteins placed by automatic annotation (unreviewed entries).

Member: tetrahydrofolate synthase (EC 6.3.2.17). Genes: NEOLEDRAFT_1078181 (A0A165N7I5)
  (6S)-5,6,7,8-tetrahydrofolyl-(gamma-L-Glu)(n) + L-glutamate + ATP = (6S)-5,6,7,8-tetrahydrofolyl-(gamma-L-Glu)(n+1) + ADP + phosphate + H(+) [RHEA:10580]
Other members. Genes: NEOLEDRAFT_1129735 (A0A165UL90)

Pathway: tetrahydrofolylpolyglutamate biosynthesis (cofactor biosynthesis) in Neolentinus lepideus HHB14362 ss-1.
